7-cyano-7-deazaguanine biosynthesis in Sphingobacterium wenxiniae

Class: Purine metabolism. Proteins placed by automatic annotation (unreviewed entries).

Member: 6-carboxytetrahydropterin synthase (EC 4.1.2.50). Genes: SAMN05660206_10454 (A0A1I6S0L1), SAMN05660206_104248 (A0A1I6SEC8)
  7,8-dihydroneopterin 3'-triphosphate + H2O = 6-carboxy-5,6,7,8-tetrahydropterin + triphosphate + acetaldehyde + 2 H(+) [RHEA:27966]
Member: 7-carboxy-7-deazaguanine synthase (EC 4.3.99.3). Genes: queE (SAMN05660206_105125, A0A1I6SXA0)
  6-carboxy-5,6,7,8-tetrahydropterin + H(+) = 7-carboxy-7-carbaguanine + NH4(+) [RHEA:27974]
